Regulon: Araha.4425s0003 targets
Species: Arabidopsis halleri
Database: PlantRegMap
Method: promoter scan with the factor's binding motif, no further support

Genes with the motif in their promoter (84):
Araha.37885s0004, Araha.18274s0001, Araha.0310s0009, Araha.21372s0002, Araha.4507s0011, Araha.1514s0006, Araha.1403s0011, Araha.1610s0010, Araha.6667s0001, Araha.1964s0011, Araha.40385s0001, Araha.20073s0003, Araha.30820s0002, Araha.30686s0001, Araha.4673s0004, Araha.0098s0001, Araha.10643s0018, Araha.3286s0004, Araha.1610s0009, Araha.35105s0001, Araha.6834s0001, Araha.4024s0014, Araha.6793s0005, Araha.9182s0008, Araha.5970s0008,
Araha.3702s0003, Araha.1971s0015, Araha.3284s0013, Araha.8526s0005, Araha.57849s0001, Araha.4673s0005, Araha.1276s0002, Araha.6900s0011, Araha.5843s0005, Araha.2163s0003, Araha.2258s0003, Araha.24523s0001, Araha.9877s0002, Araha.6970s0006, Araha.6032s0010, Araha.11756s0122, Araha.23274s0001, Araha.72187s0001, Araha.4685s0007, Araha.2549s0002, Araha.13672s0001, Araha.19287s0002, Araha.25978s0001, Araha.26847s0002, Araha.33745s0001,
Araha.4536s0003, Araha.45976s0002, Araha.18890s0002, Araha.3362s0046, Araha.14084s0002, Araha.4429s0006, Araha.10643s0019, Araha.3837s0001, Araha.50312s0001, Araha.11061s0001, Araha.2152s0033, Araha.1947s0008, Araha.21110s0003, Araha.2389s0005, Araha.0201s0001, Araha.12494s0002, Araha.8038s0001, Araha.15521s0008, Araha.6120s0006, Araha.21076s0002, Araha.0684s0002, Araha.29831s0002, Araha.12776s0013, Araha.3282s0002, Araha.12798s0002,
Araha.3205s0028, Araha.13360s0002, Araha.15811s0006, Araha.24237s0008, Araha.2389s0004, Araha.26942s0001, Araha.20419s0001, Araha.8439s0003, Araha.2596s0002
